Pathway: Porphyrin metabolism - Streptomyces halobius
KEGG pathway shau00860
Organism: Streptomyces halobius (Prokaryotes > Bacteria > Actinomycetota > Streptomyces)
Genes are placed on KEGG's reference pathway by orthology. The organism may not use every step.
Only part of this genome's gene assignments is listed here.
Class: Metabolism > Metabolism of cofactors and vitamins

Porphyrins are a group of chemical compounds with the backbone ring structure consisting of four linked pyrrole units. Metal complexes of porphyrins, as well as those of corrinoids with the one-carbon shorter ring structure, play important biological roles. They include iron-containing heme, magnesium-containing chlorophyll, nickel-containing coenzyme F430 and cobalt-containing cobamide (such as vitamin B12 coenzyme) as shown in this map.

Heme biosynthesis, plants and bacteria, glutamate => heme (module M00121, complete in this genome)
1. L-Glutamate => L-Glutamyl-tRNA(Glu). tRNA(Glu) + L-Glutamate + ATP <=> L-Glutamyl-tRNA(Glu) + Diphosphate + AMP (R05578, EC 6.1.1.17). Catalysed by glutamyl-tRNA synthetase: gltX (K9S39_14760).
2. L-Glutamyl-tRNA(Glu) => (S)-4-Amino-5-oxopentanoate. Reaction R04109.
3. (S)-4-Amino-5-oxopentanoate => 5-Aminolevulinate. 5-Aminolevulinate <=> (S)-4-Amino-5-oxopentanoate (R02272, EC 5.4.3.8). Catalysed by glutamate-1-semialdehyde 2,1-aminomutase: hemL (K9S39_24580).
4. 5-Aminolevulinate => Porphobilinogen. 2 5-Aminolevulinate <=> Porphobilinogen + 2 H2O (R00036, EC 4.2.1.24). Catalysed by porphobilinogen synthase: hemB (K9S39_24470).
5. Porphobilinogen => Hydroxymethylbilane. 4 Porphobilinogen + H2O <=> Hydroxymethylbilane + 4 Ammonia (R00084, EC 2.5.1.61). Catalysed by hydroxymethylbilane synthase: hemC (K9S39_24460), hemC (K9S39_40320).
6. Hydroxymethylbilane => Uroporphyrinogen III. Reaction R03165.
7. Uroporphyrinogen III => Coproporphyrinogen III. Uroporphyrinogen III <=> Coproporphyrinogen III + 4 CO2 (R03197, EC 4.1.1.37). Catalysed by uroporphyrinogen decarboxylase: hemE (K9S39_12635).
8. Coproporphyrinogen III => Protoporphyrinogen IX. Reaction R03220 or R06895.
9. Protoporphyrinogen IX => Protoporphyrin. Protoporphyrinogen IX + 3 Oxygen <=> Protoporphyrin + 3 Hydrogen peroxide (R03222, EC 1.3.3.4). Catalysed by protoporphyrinogen/coproporphyrinogen III oxidase: hemG (K9S39_12615).
10. Protoporphyrin => Heme. Reaction R00310.

Cobalamin biosynthesis, cobyrinate a,c-diamide => cobalamin (module M00122, complete in this genome)
1. Cob(II)yrinate a,c diamide => Adenosyl cobyrinate a,c diamide. 2 ATP + 2 Cob(II)yrinate a,c diamide + [Reduced NADPH---hemoprotein reductase] <=> 2 Triphosphate + 2 Adenosyl cobyrinate a,c diamide + [Oxidized NADPH---hemoprotein reductase] (R12184, EC 2.5.1.17). Catalysed by cob(I)alamin adenosyltransferase: cobO (K9S39_33645).
2. Adenosyl cobyrinate a,c diamide => Adenosyl cobyrinate hexaamide. Reaction R05225.
3. Adenosyl cobyrinate hexaamide => Adenosyl cobinamide. Reaction R07302.
4. Adenosyl cobinamide => Adenosyl cobinamide phosphate. Adenosyl cobinamide + ATP <=> Adenosyl cobinamide phosphate + ADP (R05221, EC 2.7.1.156). Catalysed by adenosylcobinamide kinase / adenosylcobinamide-phosphate guanylyltransferase: K9S39_32210. Alternatively: Adenosyl cobinamide + GTP <=> Adenosyl cobinamide phosphate + GDP (R06558, EC 2.7.1.156). Catalysed by adenosylcobinamide kinase / adenosylcobinamide-phosphate guanylyltransferase: K9S39_32210.
5. Adenosyl cobinamide phosphate => Adenosine-GDP-cobinamide. Adenosyl cobinamide phosphate + GTP <=> Adenosine-GDP-cobinamide + Diphosphate (R05222, EC 2.7.7.62). Catalysed by adenosylcobinamide kinase / adenosylcobinamide-phosphate guanylyltransferase: K9S39_32210.
6. New starting compound: Dimethylbenzimidazole => N1-(5-Phospho-alpha-D-ribosyl)-5,6-dimethylbenzimidazole. Nicotinate D-ribonucleotide + Dimethylbenzimidazole <=> Nicotinate + N1-(5-Phospho-alpha-D-ribosyl)-5,6-dimethylbenzimidazole + H+ (R04148, EC 2.4.2.21). Catalysed by nicotinate-nucleotide--dimethylbenzimidazole phosphoribosyltransferase: cobT (K9S39_32200), cobT (K9S39_35355).
7. N1-(5-Phospho-alpha-D-ribosyl)-5,6-dimethylbenzimidazole => alpha-Ribazole. N1-(5-Phospho-alpha-D-ribosyl)-5,6-dimethylbenzimidazole + H2O <=> alpha-Ribazole + Orthophosphate (R04594, EC 3.1.3.73). Catalysed by ribonuclease H / adenosylcobalamin/alpha-ribazole phosphatase: K9S39_31520.
8. Adenosine-GDP-cobinamide + alpha-Ribazole => Cobamide coenzyme. Reaction R05223.

Siroheme biosynthesis, glutamyl-tRNA => siroheme (module M00846, partly present)
1. L-Glutamyl-tRNA(Glu) => (S)-4-Amino-5-oxopentanoate. Reaction R04109.
2. (S)-4-Amino-5-oxopentanoate => 5-Aminolevulinate. Reaction R02272 (hemL), as in step 3 of module M00121.
3. 5-Aminolevulinate => Porphobilinogen. Reaction R00036 (hemB), as in step 4 of module M00121.
4. Porphobilinogen => Hydroxymethylbilane. Reaction R00084 (hemC), as in step 5 of module M00121.
5. Hydroxymethylbilane => Uroporphyrinogen III. Reaction R03165.
6. Uroporphyrinogen III => Precorrin 2. 2 S-Adenosyl-L-methionine + Uroporphyrinogen III <=> 2 S-Adenosyl-L-homocysteine + Precorrin 2 (R03194, EC 2.1.1.107). Catalysed by uroporphyrin-III C-methyltransferase / precorrin-2 dehydrogenase / sirohydrochlorin ferrochelatase: cobA (K9S39_35360).
7. Precorrin 2 => Sirohydrochlorin. Precorrin 2 + NAD+ <=> Sirohydrochlorin + NADH + H+ (R03947, EC 1.3.1.76). Catalysed by uroporphyrin-III C-methyltransferase / precorrin-2 dehydrogenase / sirohydrochlorin ferrochelatase: cobA.
8. Sirohydrochlorin => Siroheme. Siroheme + 2 H+ <=> Fe2+ + Sirohydrochlorin (R02864, EC 4.99.1.4). Catalysed by uroporphyrin-III C-methyltransferase / precorrin-2 dehydrogenase / sirohydrochlorin ferrochelatase: cobA.

Further reactions
Cobalt-sirohydrochlorin => Cobalt-factor III. Cobalt-sirohydrochlorin + S-Adenosyl-L-methionine <=> Cobalt-factor III + S-Adenosyl-L-homocysteine (R05808, EC 2.1.1.151). Catalysed by precorrin-2 C20-methyltransferase / precorrin-3B C17-methyltransferase: K9S39_23255.
Cobalt-precorrin 4 => Cobalt-precorrin 5A. Cobalt-precorrin 4 + S-Adenosyl-L-methionine <=> Cobalt-precorrin 5A + S-Adenosyl-L-homocysteine (R05810, EC 2.1.1.271). Catalysed by precorrin-4/cobalt-precorrin-4 C11-methyltransferase: cobM (K9S39_23225).
Cobalt-dihydro-precorrin 6 => Cobalt-precorrin 7. Cobalt-dihydro-precorrin 6 + S-Adenosyl-L-methionine <=> Cobalt-precorrin 7 + S-Adenosyl-L-homocysteine + CO2 (R07774, EC 2.1.1.196). Catalysed by precorrin-6B C5,15-methyltransferase / cobalt-precorrin-6B C5,C15-methyltransferase: cbiT (K9S39_23220), cbiE (K9S39_35350).
Cobalt-precorrin 7 => Cobalt-precorrin 8. Cobalt-precorrin 7 + S-Adenosyl-L-methionine <=> Cobalt-precorrin 8 + S-Adenosyl-L-homocysteine (R07775, EC 2.1.1.289). Catalysed by precorrin-6B C5,15-methyltransferase / cobalt-precorrin-6B C5,C15-methyltransferase: cbiT, cbiE.
Cobalt-precorrin 8 <=> Cobyrinate (R05814, EC 5.4.99.60). Catalysed by precorrin-8X/cobalt-precorrin-8 methylmutase: K9S39_23260.
Precorrin 2 => Precorrin 3A. S-Adenosyl-L-methionine + Precorrin 2 <=> S-Adenosyl-L-homocysteine + Precorrin 3A + H+ (R03948, EC 2.1.1.130). Catalysed by precorrin-2 C20-methyltransferase / precorrin-3B C17-methyltransferase: K9S39_23255.
Precorrin 3B => Precorrin 4. S-Adenosyl-L-methionine + Precorrin 3B <=> S-Adenosyl-L-homocysteine + Precorrin 4 (R05180, EC 2.1.1.131). Catalysed by precorrin-2 C20-methyltransferase / precorrin-3B C17-methyltransferase: K9S39_23255.
Precorrin 4 => Precorrin 5. S-Adenosyl-L-methionine + Precorrin 4 <=> S-Adenosyl-L-homocysteine + Precorrin 5 (R05181, EC 2.1.1.133). Catalysed by precorrin-4/cobalt-precorrin-4 C11-methyltransferase: cobM.
Precorrin 6Y => Precorrin 8X. 2 S-Adenosyl-L-methionine + Precorrin 6Y <=> 2 S-Adenosyl-L-homocysteine + Precorrin 8X + CO2 (R05149, EC 2.1.1.132). Catalysed by precorrin-6B C5,15-methyltransferase / cobalt-precorrin-6B C5,C15-methyltransferase: cbiT, cbiE.
Precorrin 8X <=> Hydrogenobyrinate (R05177, EC 5.4.99.61). Catalysed by precorrin-8X/cobalt-precorrin-8 methylmutase: K9S39_23260.
Hydrogenobyrinate a,c diamide => Cob(II)yrinate a,c diamide. Hydrogenobyrinate a,c diamide + Cobalt ion + ATP + H2O <=> Cob(II)yrinate a,c diamide + Orthophosphate + ADP + H+ (R05227, EC 6.6.1.2). Catalysed by cobaltochelatase CobN: cobN (K9S39_23270).
Coproporphyrinogen III => Coproporphyrin III. Coproporphyrinogen III + 3 Oxygen <=> Coproporphyrin III + 3 Hydrogen peroxide (R04178, EC 1.3.3.15). Catalysed by protoporphyrinogen/coproporphyrinogen III oxidase: hemG.
Glycine => 5-Aminolevulinate. Succinyl-CoA + Glycine <=> 5-Aminolevulinate + CoA + CO2 (R00830, EC 2.3.1.37). Catalysed by 5-aminolevulinate synthase: hemA (K9S39_36180).
Cob(I)yrinate a,c diamide => Adenosyl cobyrinate a,c diamide. Cob(I)yrinate a,c diamide + ATP <=> Adenosyl cobyrinate a,c diamide + Triphosphate (R05220, EC 2.5.1.17). Catalysed by cob(I)alamin adenosyltransferase: cobO.
Uroporphyrinogen I => Coproporphyrinogen I. Uroporphyrinogen I <=> Coproporphyrinogen I + 4 CO2 (R04972, EC 4.1.1.37). Catalysed by uroporphyrinogen decarboxylase: hemE.
Protoporphyrin => Magnesium protoporphyrin. ATP + Protoporphyrin + Magnesium cation + H2O <=> ADP + Orthophosphate + Magnesium protoporphyrin + 2 H+ (R03877, EC 6.6.1.1). Catalysed by magnesium chelatase subunit D: K9S39_33650.
Fe2+ => Fe3+. Oxygen + 4 Fe2+ + 4 H+ <=> 4 Fe3+ + 2 H2O (R00078, EC 1.16.3.1). Catalysed by bacterioferritin: bfr (K9S39_32505).
Biliverdin => Bilirubin. Bilirubin + Oxidised coenzyme F420-(gamma-Glu)n <=> Biliverdin + Reduced coenzyme F420-(gamma-Glu)n (R12481, EC 1.3.98.-). Catalysed by F420H(2)-dependent biliverdin reductase: K9S39_36325.
Cob(I)alamin => Cobamide coenzyme. ATP + Cob(I)alamin <=> Triphosphate + Cobamide coenzyme (R01492, EC 2.5.1.17). Catalysed by cob(I)alamin adenosyltransferase: cobO.
Cobinamide => Adenosyl cobinamide. ATP + Cobinamide <=> Triphosphate + Adenosyl cobinamide (R07268, EC 2.5.1.17). Catalysed by cob(I)alamin adenosyltransferase: cobO.

Modules complete in this genome
Heme biosynthesis, plants and bacteria, glutamate => heme (M00121)
Cobalamin biosynthesis, cobyrinate a,c-diamide => cobalamin (M00122)
